Organism: Rattus norvegicus (translated from human by orthology)
Evidence: text mining, prediction, high-throughput screens or automatic expansion of pathway diagrams; not curated as such by hand

Text-mined or predicted regulation:
Transcription factors without a cited paper, each regulates transcription of [this gene product]: A0A8I5ZMQ8, Egr1, Gata3, Tfap2c [PAZAR, DoRothEA confidence D]; A6K7B1, E2f6, Ep300, Maff [ENCODE-distal]; Foxa1 [ENCODE-distal, PAZAR, DoRothEA confidence D]

Target: Igfbpl1
Identifier: B0BN16